# Propanoate metabolism - Pantoea eucalypti
KEGG pathway pey00640
Organism: Pantoea eucalypti (Prokaryotes > Bacteria > Enterobacteria > Pantoea)
The steps and any description are KEGG's general ones. This genome's genes are matched to them by orthology.
Class: Metabolism > Carbohydrate metabolism

Reactions
- Propenoyl-CoA <=> 3-Hydroxypropionyl-CoA. 3-Hydroxypropionyl-CoA <=> Propenoyl-CoA + H2O (R03045, EC 4.2.1.17). Catalysed by 3-hydroxyacyl-CoA dehydrogenase / enoyl-CoA hydratase / 3-hydroxybutyryl-CoA epimerase: fadJ (EE896_05945); 3-hydroxyacyl-CoA dehydrogenase / enoyl-CoA hydratase / 3-hydroxybutyryl-CoA epimerase / enoyl-CoA isomerase: fadB (EE896_18110).
- 3-Oxopropanoate => Acetyl-CoA. 3-Oxopropanoate + CoA + NAD+ <=> Acetyl-CoA + CO2 + NADH + H+ (R00705, EC 1.2.1.18, 1.2.1.27). Catalysed by malonate-semialdehyde dehydrogenase (acetylating) / methylmalonate-semialdehyde dehydrogenase: mmsA (EE896_01465).
- 3-Oxopropanoate => Acetyl-CoA. 3-Oxopropanoate + CoA + NADP+ <=> Acetyl-CoA + CO2 + NADPH + H+ (R00706, EC 1.2.1.18). Catalysed by malonate-semialdehyde dehydrogenase (acetylating) / methylmalonate-semialdehyde dehydrogenase: mmsA.
- (Z)-But-2-ene-1,2,3-tricarboxylate <=> (2S,3R)-3-Hydroxybutane-1,2,3-tricarboxylate. (2S,3R)-3-Hydroxybutane-1,2,3-tricarboxylate <=> (Z)-But-2-ene-1,2,3-tricarboxylate + H2O (R04425, EC 4.2.1.99). Catalysed by aconitate hydratase 2 / 2-methylisocitrate dehydratase: acnB (EE896_15815).
- Propanoyl-CoA <=> Propionyladenylate. Propionyladenylate + CoA <=> AMP + Propanoyl-CoA (R00926, EC 6.2.1.1). Catalysed by acetyl-CoA synthetase: acs (EE896_17595).
- Propionyladenylate <=> Propanoate. ATP + Propanoate <=> Diphosphate + Propionyladenylate (R01354, EC 6.2.1.1). Catalysed by acetyl-CoA synthetase: acs.
- Propanoyl phosphate <=> Propanoyl-CoA. Propanoyl-CoA + Orthophosphate <=> Propanoyl phosphate + CoA (R00921, EC 2.3.1.8). Catalysed by phosphate acetyltransferase: EE896_06135.
- 2-Oxobutanoate <=> Propanoyl-CoA. 2-Oxobutanoate + CoA <=> Propanoyl-CoA + Formate (R06987, EC 2.3.1.54). Catalysed by formate C-acetyltransferase: pflB (EE896_12935).
- Enzyme N6-(dihydrolipoyl)lysine => Enzyme N6-(lipoyl)lysine. Enzyme N6-(dihydrolipoyl)lysine + NAD+ <=> Enzyme N6-(lipoyl)lysine + NADH + H+ (R07618, EC 1.8.1.4). Catalysed by dihydrolipoyl dehydrogenase: lpdA (EE896_15845).
- Propanoate <=> Propanoyl phosphate. ATP + Propanoate <=> ADP + Propanoyl phosphate (R01353, EC 2.7.2.1). Catalysed by acetate kinase: EE896_06140.
- Propenoyl-CoA => Propanoyl-CoA. Propanoyl-CoA + NADP+ <=> Propenoyl-CoA + NADPH + H+ (R00919, EC 1.3.1.-). Catalysed by acrylyl-CoA reductase (NADPH): EE896_03630.
- beta-Alanine <=> 3-Oxopropanoate. beta-Alanine + 2-Oxoglutarate <=> 3-Oxopropanoate + L-Glutamate (R00908, EC 2.6.1.19). Catalysed by 4-aminobutyrate aminotransferase: gabT (EE896_19105); 4-aminobutyrate aminotransferase / (S)-3-amino-2-methylpropionate transaminase / 5-aminovalerate transaminase: gabT (EE896_07335).
- Acetyl-CoA => Malonyl-CoA. ATP + Acetyl-CoA + HCO3- <=> ADP + Orthophosphate + Malonyl-CoA (R00742, EC 6.4.1.2). Catalysed by acetyl-CoA carboxylase, biotin carboxylase subunit: accC (EE896_02405); acetyl-CoA carboxylase carboxyl transferase subunit alpha: accA (EE896_15500); acetyl-CoA carboxylase carboxyl transferase subunit beta: accD (EE896_06070); acetyl-CoA carboxylase biotin carboxyl carrier protein: accB (EE896_02410).
- (S)-Methylmalonate semialdehyde => Propanoyl-CoA. (S)-Methylmalonate semialdehyde + CoA + NAD+ <=> Propanoyl-CoA + CO2 + NADH + H+ (R00935, EC 1.2.1.27). Catalysed by malonate-semialdehyde dehydrogenase (acetylating) / methylmalonate-semialdehyde dehydrogenase: mmsA.
- Succinate <=> Succinyl-CoA. ATP + Succinate + CoA <=> ADP + Orthophosphate + Succinyl-CoA (R00405, EC 6.2.1.5). Catalysed by succinyl-CoA synthetase alpha subunit: sucD (EE896_13795); succinyl-CoA synthetase beta subunit: sucC (EE896_13800).
- Glycerone phosphate => Methylglyoxal. Glycerone phosphate <=> Methylglyoxal + Orthophosphate (R01016, EC 4.2.3.3). Catalysed by methylglyoxal synthase: mgsA (EE896_12670).
- Hydroxyacetone => Propane-1,2-diol. Propane-1,2-diol + NAD+ <=> Hydroxyacetone + NADH + H+ (R10717, EC 1.1.1.6). Catalysed by glycerol dehydrogenase: EE896_08100.
- Propane-1,2-diol <=> (S)-Lactaldehyde. Propane-1,2-diol + NAD+ <=> (S)-Lactaldehyde + NADH + H+ (R02257, EC 1.1.1.77). Catalysed by lactaldehyde reductase: fucO (EE896_20520).
- (S)-Lactaldehyde <=> Methylglyoxal. (S)-Lactaldehyde + NAD+ <=> Methylglyoxal + NADH + H+ (R10715, EC 1.1.1.6). Catalysed by glycerol dehydrogenase: EE896_08100.

Compounds on the reference map, across all species
Acetyl-CoA; Succinate; Thiamin diphosphate; Malonyl-CoA; Succinyl-CoA; beta-Alanine; Propanoyl-CoA; 2-Oxobutanoate; Glycerone phosphate; Propanoate; (S)-Lactate; 3-Oxopropanoate; (S)-Lactaldehyde; Propanal; Acrylic acid; Methylglyoxal; Propane-1,2-diol; (S)-Methylmalonyl-CoA; Propynoate; Lactoyl-CoA; Propenoyl-CoA; 3-Hydroxypropanoate; (R)-Methylmalonyl-CoA; Methylmalonate; 2-Methylcitrate; beta-Alanyl-CoA; Propanoyl phosphate; (Z)-But-2-ene-1,2,3-tricarboxylate; (2S,3R)-3-Hydroxybutane-1,2,3-tricarboxylate; Hydroxyacetone; 3-Hydroxypropionyl-CoA; Propane-1-ol; Propionyladenylate; 2-Hydroxybutanoic acid; 3-Oxopropionyl-CoA; (S)-Methylmalonate semialdehyde; Enzyme N6-(lipoyl)lysine; Enzyme N6-(dihydrolipoyl)lysine; 2-(alpha-Hydroxypropyl)thiamine diphosphate; Enzyme N6-(S-propyldihydrolipoyl)lysine; 2-Methyl-trans-aconitate

Related pathways
- Glycolysis / Gluconeogenesis; Citrate cycle (TCA cycle); Glycine, serine and threonine metabolism; Cysteine and methionine metabolism; Valine, leucine and isoleucine degradation; beta-Alanine metabolism; Pyruvate metabolism; C5-Branched dibasic acid metabolism; Pantothenate and CoA biosynthesis
